# Cyanate Degradation (SMP0345994, PW351742)

Organism: Citrobacter amalonaticus Y19
Category: Metabolite Pathway / Metabolic
Propagated by homology from SMP0002111

## Description
The cyanate degradation pathway begins with the transportation of cyanate into the cytosol through a cynX transporter. Once inside the cytosol cyanate reacts with hydrogen carbonate and a hydrogen ion through a cyanase resulting in the release of carbon dioxide and carbamate. Carbamate reacts spontaneously with hydrogen resulting in the release of ammonium and carbon dioxide. Carbon dioxide reacts with water through carbonic anhydrase resulting in the release of hydrogen ion and hydrogen carbonate.

## Reactions among these elements
1. Carbon dioxide + Water => Hydrogen carbonate; catalysed by carbonic anhydrase
2. Hydrogen carbonate + Cyanate + Hydrogen Ion => Carbamic acid; catalysed by CYANATE HYDRATASE
3. Hydrogen carbonate + Cyanate + Hydrogen Ion => Carbon dioxide + Carbamic acid; catalysed by CYANATE HYDRATASE

## Proteins
Membrane protein; Cyanate hydratase; Carbonic anhydrase

## Genes in the diagram
F384_13200

## Compounds and other labels in the diagram
Ammonium; Carbamic acid; Carbon dioxide; Cyanate; Hydrogen carbonate; Hydrogen Ion; Water